GMP biosynthesis via salvage pathway in Devosia enhydra

Class: Purine metabolism. Proteins placed by automatic annotation (unreviewed entries).

Sub-pathway: GMP from guanine
Step 1 of 1: hypoxanthine phosphoribosyltransferase (EC 2.4.2.8); xanthine phosphoribosyltransferase (EC 2.4.2.22). Genes: gpt (SAMN02983003_0250, A0A1K2HSV8)
  GMP + diphosphate = guanine + 5-phospho-alpha-D-ribose 1-diphosphate [RHEA:25424]
  IMP + diphosphate = hypoxanthine + 5-phospho-alpha-D-ribose 1-diphosphate [RHEA:17973]
  XMP + diphosphate = xanthine + 5-phospho-alpha-D-ribose 1-diphosphate [RHEA:10800]
